A KEGG organism pathway
Organism: Entomomonas sp. E2T0 (Prokaryotes > Bacteria > other Gammaproteobacteria > Entomomonas)
Projected from a reference pathway through KEGG orthologs, so not all of it need apply to this organism.
Only part of this genome's gene assignments is listed here.

Reaction sequence 1:
(1) Acetyl-CoA <=> Acetyl phosphate. Acetyl-CoA + Orthophosphate <=> CoA + Acetyl phosphate (R00230, EC 2.3.1.8). Catalysed by phosphate acetyltransferase: pta (MTZ49_07545).
(2) Acetyl phosphate <=> Acetate. ATP + Acetate <=> ADP + Acetyl phosphate (R00315, EC 2.7.2.1). Catalysed by acetate kinase: MTZ49_03735, MTZ49_07550.

Further reactions:
* L-Glutamate => 2-Oxoglutarate. L-Glutamate + NAD+ + H2O <=> 2-Oxoglutarate + Ammonia + NADH + H+ (R00243, EC 1.4.1.2). Catalysed by glutamate dehydrogenase: MTZ49_00820.
* Taurine => 5-L-Glutamyl-taurine. (5-L-Glutamyl)-peptide + Taurine <=> Peptide + 5-L-Glutamyl-taurine (R01687, EC 2.3.2.2). Catalysed by gamma-glutamyltranspeptidase / glutathione hydrolase: ggt (MTZ49_10085).

This pathway is Taurine and hypotaurine metabolism - Entomomonas sp. E2T0.
KEGG pathway ento00430
Class: Metabolism > Metabolism of other amino acids

Modules complete in this genome:
* Phosphate acetyltransferase-acetate kinase pathway, acetyl-CoA => acetate (M00579)
